A KEGG organism pathway
Organism: Pseudoalteromonas lipolytica (Prokaryotes > Bacteria > other Gammaproteobacteria > Pseudoalteromonas)
Genes are placed on KEGG's reference pathway by orthology. The organism may not use every step.

Reaction sequence 1 (genes listed for only part of it)
1. D-Galactose <=> alpha-D-Galactose (R10619, EC 5.1.3.3). Catalysed by aldose 1-epimerase: D0907_16255.
2. alpha-D-Galactose => alpha-D-Galactose 1-phosphate. Reaction R01092. No gene is listed for this step.
3. alpha-D-Galactose 1-phosphate + UDP-glucose <=> UDP-alpha-D-galactose + D-Glucose 1-phosphate. Reaction R00955. No gene is listed for this step.
4. UDP-alpha-D-galactose <=> UDP-glucose. UDP-glucose <=> UDP-alpha-D-galactose (R00291, EC 5.1.3.2). Catalysed by UDP-glucose 4-epimerase: galE (D0907_02140).

Further reactions
  D-Tagatose 6-phosphate <=> D-Tagatose 1,6-bisphosphate. D-Tagatose 6-phosphate + ATP <=> D-Tagatose 1,6-bisphosphate + ADP (R03236, EC 2.7.1.11). Catalysed by ATP-dependent phosphofructokinase / diphosphate-dependent phosphofructokinase: D0907_17815.
  D-Galactose <=> D-Tagatose (R13545, EC 5.3.1.4). Catalysed by L-arabinose isomerase: D0907_16265.
  alpha-D-Glucose <=> alpha-D-Glucose 6-phosphate. ATP + alpha-D-Glucose <=> ADP + alpha-D-Glucose 6-phosphate (R01786, EC 2.7.1.2). Catalysed by glucokinase: glk (D0907_07280).
  Sucrose => D-Glucose + D-Fructose. Sucrose + H2O <=> D-Fructose + D-Glucose (R00801, EC 3.2.1.20). Catalysed by alpha-glucosidase: D0907_01405, D0907_07230.
  D-Glucose 1-phosphate <=> UDP-glucose. UTP + D-Glucose 1-phosphate <=> Diphosphate + UDP-glucose (R00289, EC 2.7.7.9). Catalysed by UTP--glucose-1-phosphate uridylyltransferase: galU (D0907_04485), galU (D0907_14720).
  D-Glucose 1-phosphate <=> alpha-D-Glucose 6-phosphate (R00959, EC 5.4.2.2). Catalysed by phosphoglucomutase: D0907_08685.

Name of this pathway: Galactose metabolism - Pseudoalteromonas lipolytica
KEGG pathway pdj00052
Class: Metabolism > Carbohydrate metabolism
